EMBL GEMs Streptomyces pristinaespiralis HCCB 10218: Exchange and demand reactions
Organism: Streptomyces pristinaespiralis HCCB 10218
215 reactions.

Boundary reactions, extracellular space, both ways: (S)-Propane-1,2-diol; D-Glucose; H2O; 2',3'-Cyclic AMP; 2',3'-Cyclic CMP; 2',3'-Cyclic GMP; 2',3'-Cyclic UMP; H+; 2 Hydroxymethyl phenol; 2-Phosphoglycolate; L-Leucine; 3'-AMP; 3'-cmp; 3'-GMP; 3-Oxoadipate; 3'-UMP; 4-Hydroxybenzaldehyde; 4-Hydroxybenzoate; L-Alanine; Chloride; Dextrin; Starch; L-Arabinose; L Arabinitol; 4-Aminobutanoate; Acetoacetate; Acetaldehyde; N-Acetyl-D-glucosamine; Acetate; Choline; N-Acetylneuraminate; Phosphate; R Acetoin; Acetyl-cystine-bimane; Adenosine; Inosine; Ammonium; Adenine; Acetamide; Agmatine; 2-Oxoglutarate; L-Malate; D-Alanyl-D-alanine; L-Asparagine; D-Alanine; L-Glutamine; L-Threonine; L-Arginine; Allantoin; AMP; Cys-Gly; Maltose; N-Acetyl-D-glucosamine(anhydrous)N-Acetylmuramic acid; D Arabinose; Fe3+; Arbutin; L-Lysine; Ornithine; L-Aspartate; Arsenite; Arsenate; Potassium; L-Proline; Beta-Alanine; Cellobiose; Methanol; Alpha Methyl D glucoside; Beta Methylglucoside; Bimane; Butanesulfonate; Butanesulfonate; Butyrate (n-C4:0); Benzyl alcohol; Benzoate; Calcium; Cellulose (n=4 repeating units); Choline sulfate; Citrate; Magnesium; Mn2+; Co2+; Zinc; Succinate; Formate; Oxalate; CMP; CO2; L-Carnitine; Cytosine; Cu2+; Cu+; O2; L-Glutamate; Diacetyl; Deoxyadenosine; DAMP; Decanoate (n-C10:0); DCMP; Deoxycytidine; DGMP; Deoxyguanosine; Dihydroxyacetone; Deoxyribose; DTMP; Celluose (n=500 repeating units, beta-1,4 glc); D-Galacturonate; Ethanolamine; Ethanesulfonate; Ethanesulfonate; Ethanol; H2; Fe2+; Enterochelin; D-Fructose; L-Fucose; Fumarate; D-Galactose; D-Galactonate; Galactitol; Reduced glutathione; D-Gluconate; D Gluconate; D-Glucarate; D-Glucuronate; Beta-1,3/1,4-glucan (Barley, n=1500, Glc beta1->3,4 Glc); Beta-1,3/1,4-glucan (Barley, n=6, Glc beta1->3,4 Glc); Beta-1,3/1,4-glucan (Barley, n=4, Glc beta1->3,4 Glc); Glycerol 3-phosphate; D-Glyceraldehyde; Glycine betaine; Glycerol; GMP; Guanosine; Guanine; Hydrogen sulfide; Protoheme; Hexanesulfonate; L-Histidine; 4-Hydroxyphenylacetate; Hydroquinone; Hypoxanthine; Taurine; Isocitrate; L-Isoleucine; IMP; Myo-Inositol; Isethionic acid; Isethionate; Alpha L Arabinan; Lactose.

Boundary reactions, extracellular space, both ways: L-Cysteate; L-Lactate; Laminaribiose; Laminarin (n=30 repeat units, beta -1,3 glc); Maltoheptaose; Mannotetraose; Two linked disacharide pentapeptide murein units (uncrosslinked, middle of chain); Two disacharide linked murein units, pentapeptide crosslinked tetrapeptide (A2pm->D-ala) (middle of chain); Two disacharide linked murein units, pentapeptide corsslinked tripeptide (A2pm->A2pm) (middle of chain); Three linked disacharide pentapeptide murein units (uncrosslinked, middle of chain); Three disacharide linked murein units (pentapeptide crosslinked tetrapeptide (A2pm->D-ala) tetrapeptide corsslinked tetrapeptide (A2pm->D-ala)) (middle of chain); L-Methionine; Molybdate; Undecaprenyl-diphospho-N-acetylmuramoyl-(N-acetylglucosamine)-L-ala-D-glu-meso-2,6-diaminopimeloyl-D-ala-D-ala; Undecaprenyl diphosphate; Methanesulfonate; NMN; Nitrite; UMP; N Ribosylnicotinamide C11H15N2O5; Nitrate; Nitric oxide; Undecaprenyl diphosphate galactose-rhamnose-mannose-abequose-acetyl; Octanoate (n-C8:0); Phenylacetic acid; Phthiocerol dimycocerosate A (Mtb); (R)-Pantothenate; Propionate (n-C3:0); L-Prolinylglycine; Putrescine; Pyruvate; Sulfate; Urate; L-Valine; Raffinose; Spermidine; Urea; D-Ribose; L-Rhamnose; Salmochelin-S4; Salicin; D-Sorbitol; Shikimate; Sulfur; Sulfoacetate; Sulfoacetate; D-tartrate; Toluene; Trehalose; Tetradecenoate (n-C14:1); Uracil; Xanthine; Xanthosine 5'-phosphate; Xanthosine; Xylan (12 backbone units, 3 glcur side chain); Xylan (4 backbone units, 1 glcur side chain); Xylan (8 backbone units, 2 glcur side chain); Xylotriose; D-Xylose; Xylobiose.

Boundary reactions, cytosol, leaves the system: 4-Hydroxy-benzyl alcohol; 5'-deoxyribose; Lipoate (protein bound); Molybdate; Siroheme.